Organism: Sulfurimonas hongkongensis. Proteins placed by automatic annotation (unreviewed entries).

Sub-pathway: 5-phospho-alpha-D-ribose 1-diphosphate from D-ribose 5-phosphate (route I)
Step 1 of 1: ribose-phosphate diphosphokinase (EC 2.7.6.1). Genes: prs (M947_03550, T0JG69)
  D-ribose 5-phosphate + ATP = 5-phospho-alpha-D-ribose 1-diphosphate + AMP + H(+) [RHEA:15609]

Pathway: 5-phospho-alpha-D-ribose 1-diphosphate biosynthesis (metabolic intermediate biosynthesis) in Sulfurimonas hongkongensis.
